# TBCA
Organism: Homo sapiens
Evidence: text mining, prediction, high-throughput screens or automatic expansion of pathway diagrams; not curated as such by hand
Identifier: O75347
Protein name: Tubulin-specific chaperone A

Text-mined or predicted regulation:
ESR1 (Estrogen receptor) regulates transcription of TBCA [HTRIdb, PAZAR, DoRothEA confidence D; PMID 18414489]
Transcription factors without a cited paper, each regulates transcription of TBCA: CBX2, GATA1, GTF2B, HMBOX1, MAFF, MAFG, NANOG, POU5F1, RELB, ZNF384 [ReMap, DoRothEA confidence D]; CEBPA, CTCF, E2F1, EGR1, ETS1, FOS, FOXA1, FOXP1, GATA3, HNF4A, MITF, PRDM14, RUNX1, STAT1, TAL1, TFAP2C [PAZAR, DoRothEA confidence D]; EP300, JUN [ENCODE-distal]; TP53 [ARACNe-GTEx, PAZAR, ReMap, DoRothEA confidence B]